Edwardsiella tarda MYK24826
===========================

Carbohydrate-active enzymes of this genome, by CAZy family (locus or protein name [GenBank protein]).
Taxonomy ID: 636
Lineage: cellular organisms; Bacteria; Pseudomonadati; Pseudomonadota; Gammaproteobacteria; Enterobacterales; Hafniaceae; Edwardsiella
Glycoside Hydrolases (GH) in 30 proteins; GlycosylTransferases (GT) in 34 proteins; Polysaccharide Lyases (PL) in 2 proteins; Carbohydrate Esterases (CE) in 3 proteins; Carbohydrate-Binding Modules (CBM) in 7 proteins

GH1 (1): EDM826_04340 [BGB21607.1]
GH2 (1): EDM826_14530 [BGB22626.1]
GH3 (2): EDM826_10220 (BglX) [BGB22195.1]; EDM826_17930 (NagZ) [BGB22966.1]
GH4 (3): EDM826_04010 [BGB21574.1]; EDM826_14700 (MelA) [BGB22643.1]; EDM826_14000 [BGB22573.1]
GH8 (1): EDM826_00980 (BcsZ) [BGB21271.1]
GH13 (1): EDM826_15460 [BGB22719.1]
GH20 (1): EDM826_07740 [BGB21947.1]
GH23 (5): EDM826_30450 (MltC) [BGB24218.1]; EDM826_27810 (SltY) [BGB23954.1]; EDM826_25670 (MltF) [BGB23740.1]; EDM826_18190 [BGB22992.1]; EDM826_07320 [BGB21905.1]
GH23+CBM50+CBM50 (1): EDM826_05710 (MltD) [BGB21744.1]
GH24 (1): EDM826_17290 [BGB22902.1]
GH31 (1): EDM826_03930 [BGB21566.1]
GH73 (1): EDM826_21060 (FlgJ) [BGB23279.1]
GH77 (1): EDM826_01710 (MalQ) [BGB21344.1]
GH102 (1): EDM826_26200 (MltA) [BGB23793.1]
GH103 (1): EDM826_08700 (MltB) [BGB22043.1]
GH105 (1): EDM826_08500 [BGB22023.1]
GH108 (2): EDM826_15070 [BGB22680.1]; EDM826_09130 [BGB22086.1]
GH154 (1): EDM826_08530 [BGB22026.1]
GH186 (1): EDM826_21790 [BGB23352.1]
GT2 (8): EDM826_14500 [BGB22623.1]; EDM826_21410 (fragment) [BGB23314.1]; EDM826_20640 (ArnC) [BGB23237.1]; EDM826_00950 (BcsA) [BGB21268.1]; EDM826_14570 [BGB22630.1]; EDM826_32190 [BGB24392.1]; EDM826_21780 (MdoH) [BGB23351.1]; EDM826_21350 [BGB23308.1]
GT4 (6): EDM826_32160 [BGB24389.1]; EDM826_21400 [BGB23313.1]; EDM826_32130 [BGB24386.1]; EDM826_32170 [BGB24390.1]; EDM826_32120 [BGB24385.1]; EDM826_32110 [BGB24384.1]
GT5 (1): EDM826_01660 (GlgA) [BGB21339.1]
GT9 (3): EDM826_32090 (RfaC) [BGB24382.1]; EDM826_32080 (RfaF) [BGB24381.1]; EDM826_32150 (RfaQ) [BGB24388.1]
GT19 (1): EDM826_25890 (LpxB) [BGB23762.1]
GT25 (1): EDM826_11160 [BGB22289.1]
GT26 (1): EDM826_31780 (WecG) [BGB24351.1]
GT28 (1): EDM826_26950 (MurG) [BGB23868.1]
GT30 (1): EDM826_32180 (WaaA) [BGB24391.1]
GT35 (3): EDM826_01720 (MalP) [BGB21345.1]; EDM826_01650 (GlgP) [BGB21338.1]; EDM826_07080 [BGB21881.1]
GT51 (3): EDM826_26370 (MrcB) [BGB23810.1]; EDM826_27920 (MtgA) [BGB23965.1]; EDM826_02020 (MrcA) [BGB21375.1]
GT56 (1): EDM826_31800 [BGB24353.1]
GT83 (1): EDM826_20610 (ArnT) [BGB23234.1]
GT119 (2): EDM826_26960 (FtsW) [BGB23869.1]; EDM826_07420 (MrdB) [BGB21915.1]
GT120 (1): EDM826_31790 (WzyE) [BGB24352.1]
PL8 (2): EDM826_04830 [BGB21656.1]; EDM826_04840 [BGB21657.1]
CE9 (2): EDM826_07680 (Naga_1) (fragment) [BGB21941.1]; EDM826_08490 (Naga_2) [BGB22022.1]
CE11 (1): EDM826_26890 (LpxC) [BGB23862.1]
CBM34+GH13 (1): EDM826_23570 (MalZ) [BGB23530.1]
CBM48+GH13 (2): EDM826_01680 (GlgX) [BGB21341.1]; EDM826_01690 (GlgB) [BGB21342.1]
CBM50 (2): EDM826_05280 (NlpD) [BGB21701.1]; EDM826_19510 (MepM) [BGB23124.1]
CBM50+CBM50 (1): EDM826_29730 (AmiB) [BGB24146.1]